Methane metabolism - Agromyces marinus
KEGG pathway amau00680
Organism: Agromyces marinus (Prokaryotes > Bacteria > Actinomycetota > Agromyces)
Derived from the reference map by orthology, which does not show that the pathway is active here.
Only part of this genome's gene assignments is listed here.
Class: Metabolism > Energy metabolism

Methane is metabolized principally by methanotrophs and methanogens in the global carbon cycle. Methanotrophs consume methane as the only source of carbon, while methanogens produce methane as a metabolic byproduct. Methylotrophs, which are microorganisms that can obtain energy for growth by oxidizing one-carbon compounds, such as methanol and methane, are situated between methanotrophs and methanogens. Methanogens can obtain energy for growth by converting a limited number of substrates to methane under anaerobic conditions. Three types of methanogenic pathways are known: CO2 to methane, methanol to methane, and acetate to methane. Methanogens use 2-mercaptoethanesulfonate (CoM; coenzyme M) as the terminal methyl carrier in methanogenesis and have four enzymes for CoM biosynthesis. Coenzyme B-Coenzyme M heterodisulfide reductase (Hdr), requiring for the final reaction steps of methanogenic pathway, is divided into two types: cytoplasmic HdrABC in most methanogens and membrane-bound HdrED in Methanosarcina species. In methanotrophs and methyltrophs methane is oxidized to form formaldehyde, which is at the diverging point for further oxidation to CO2 for energy source and assimilation for biosynthesis. There are three pathways that convert formaldehyde to C2 or C3 compounds: serine pathway, ribulose monophosphate pathway, and xylulose monophosphate pathway. The first two pathways are found in prokaryotes and the third is found in yeast. As a special case of methylotrophs, various amines can be used as carbon sources in trimethylamine metabolism.

Serine biosynthesis, glycerate-3P => serine (module M00020, complete in this genome)
Step 1: 3-Phospho-D-glycerate => 3-Phosphonooxypyruvate. 3-Phospho-D-glycerate + NAD+ <=> 3-Phosphonooxypyruvate + NADH + H+ (R01513, EC 1.1.1.95). Catalysed by D-3-phosphoglycerate dehydrogenase / 2-oxoglutarate reductase: serA (DSM26151_18620).
Step 2: 3-Phosphonooxypyruvate => O-Phospho-L-serine. O-Phospho-L-serine + 2-Oxoglutarate <=> 3-Phosphonooxypyruvate + L-Glutamate (R04173, EC 2.6.1.52). Catalysed by phosphoserine aminotransferase: serC (DSM26151_21660).
Step 3: O-Phospho-L-serine => L-Serine. O-Phospho-L-serine + H2O <=> L-Serine + Orthophosphate (R00582, EC 3.1.3.3). Catalysed by phosphoserine phosphatase: serB (DSM26151_15080).

F420 biosynthesis, archaea (module M00378, partly present)
Step 1: 5-Amino-6-(1-D-ribitylamino)uracil => 5-Amino-5-(4-hydroxybenzyl)-6-(D-ribitylimino)-5,6-dihydrouracil. 5-Amino-6-(1-D-ribitylamino)uracil + L-Tyrosine + S-Adenosyl-L-methionine <=> 5-Amino-5-(4-hydroxybenzyl)-6-(D-ribitylimino)-5,6-dihydrouracil + Iminoglycine + L-Methionine + 5'-Deoxyadenosine (R12161, EC 2.5.1.147). Catalysed by FO synthase: fbiC (DSM26151_01330).
Step 2: 5-Amino-5-(4-hydroxybenzyl)-6-(D-ribitylimino)-5,6-dihydrouracil => 7,8-Didemethyl-8-hydroxy-5-deazariboflavin. 5-Amino-5-(4-hydroxybenzyl)-6-(D-ribitylimino)-5,6-dihydrouracil + S-Adenosyl-L-methionine <=> 7,8-Didemethyl-8-hydroxy-5-deazariboflavin + Ammonia + L-Methionine + 5'-Deoxyadenosine (R12162, EC 4.3.1.32). Catalysed by FO synthase: fbiC.
Step 3: New starting compound: (2S)-2-Phospholactate => (2S)-Lactyl-2-diphospho-5'-guanosine. (2S)-2-Phospholactate + GTP <=> (2S)-Lactyl-2-diphospho-5'-guanosine + Diphosphate (R09397, EC 2.7.7.68). Catalysed by 2-phospho-L-lactate/phosphoenolpyruvate guanylyltransferase: fbiD (DSM26151_28150).
Step 4: (2S)-Lactyl-2-diphospho-5'-guanosine + 7,8-Didemethyl-8-hydroxy-5-deazariboflavin => Coenzyme F420-0. 7,8-Didemethyl-8-hydroxy-5-deazariboflavin + (2S)-Lactyl-2-diphospho-5'-guanosine <=> Coenzyme F420-0 + GMP (R09398, EC 2.7.8.28). Catalysed by LPPG:FO 2-phospho-L-lactate transferase: fbiA (DSM26151_27910).
Step 5: Coenzyme F420-0 => Coenzyme F420-1. Coenzyme F420-0 + GTP + L-Glutamate <=> Coenzyme F420-1 + GDP + Orthophosphate (R09399, EC 6.3.2.31). Catalysed by dehydro coenzyme F420 reductase / coenzyme F420-0:L-glutamate ligase / coenzyme F420-1:gamma-L-glutamate ligase: fbiB_1 (DSM26151_28160), fbiB_2 (DSM26151_28190).
Step 6: Coenzyme F420-1 => Coenzyme F420. Coenzyme F420-1 + GTP + L-Glutamate <=> Coenzyme F420 + GDP + Orthophosphate (R09400, EC 6.3.2.34). Catalysed by dehydro coenzyme F420 reductase / coenzyme F420-0:L-glutamate ligase / coenzyme F420-1:gamma-L-glutamate ligase: fbiB_1, fbiB_2.

Formaldehyde assimilation, ribulose monophosphate pathway (module M00345, partly present)
Step 1: D-Ribulose 5-phosphate + Formaldehyde => D-arabino-Hex-3-ulose 6-phosphate. Reaction R05338.
Step 2: D-arabino-Hex-3-ulose 6-phosphate => D-Fructose 6-phosphate. Reaction R05339.
Step 3: D-Fructose 6-phosphate => D-Fructose 1,6-bisphosphate. ATP + D-Fructose 6-phosphate <=> ADP + D-Fructose 1,6-bisphosphate (R00756, EC 2.7.1.11). Catalysed by ATP-dependent phosphofructokinase / diphosphate-dependent phosphofructokinase: pfp (DSM26151_11020).
Step 4: D-Fructose 1,6-bisphosphate <=> D-Glyceraldehyde 3-phosphate. D-Fructose 1,6-bisphosphate <=> Glycerone phosphate + D-Glyceraldehyde 3-phosphate (R01068, EC 4.1.2.13). Catalysed by fructose-bisphosphate aldolase, class II: kbaY_1 (DSM26151_00880), kbaY_2 (DSM26151_02750), fba (DSM26151_20200).

Further reactions
* Glycine => L-Serine. 5,10-Methylenetetrahydrofolate + Glycine + H2O <=> Tetrahydrofolate + L-Serine (R00945, EC 2.1.2.1). Catalysed by glycine hydroxymethyltransferase: glyA1 (DSM26151_22350).
* 2-Phospho-D-glycerate <=> Phosphoenolpyruvate. 2-Phospho-D-glycerate <=> Phosphoenolpyruvate + H2O (R00658, EC 4.2.1.11). Catalysed by enolase 1/2/3: eno (DSM26151_20510).
* Oxaloacetate => (S)-Malate. (S)-Malate + NAD+ <=> Oxaloacetate + NADH + H+ (R00342, EC 1.1.1.37). Catalysed by malate dehydrogenase: mdh (DSM26151_24630).
* Acetate <=> Acetyl phosphate. ATP + Acetate <=> ADP + Acetyl phosphate (R00315, EC 2.7.2.1). Catalysed by acetate kinase: ackA (DSM26151_07540).
* Acetyl phosphate <=> Acetyl-CoA. Acetyl-CoA + Orthophosphate <=> CoA + Acetyl phosphate (R00230, EC 2.3.1.8). Catalysed by phosphate acetyltransferase: pta (DSM26151_07530).
* Acetate <=> Acetyl-CoA. ATP + Acetate + CoA <=> AMP + Diphosphate + Acetyl-CoA (R00235, EC 6.2.1.1). Catalysed by acetyl-CoA synthetase: acsA (DSM26151_07880).
* (2R)-3-Sulfolactate => 3-Sulfopyruvate. (2R)-3-Sulfolactate + NAD+ <=> 3-Sulfopyruvate + NADH + H+ (R07136, EC 1.1.1.37). Catalysed by malate dehydrogenase: mdh.
* D-Fructose 1,6-bisphosphate => D-Fructose 6-phosphate. D-Fructose 1,6-bisphosphate + H2O <=> D-Fructose 6-phosphate + Orthophosphate (R00762, EC 3.1.3.11). Catalysed by fructose-1,6-bisphosphatase II: glpX (DSM26151_20190).
* L-Serine => 5,10-Methylenetetrahydromethanopterin. L-Serine + 5,6,7,8-Tetrahydromethanopterin <=> 5,10-Methylenetetrahydromethanopterin + Glycine + H2O (R09099, EC 2.1.2.1). Catalysed by glycine hydroxymethyltransferase: glyA1.
* 2-Phospho-D-glycerate <=> 3-Phospho-D-glycerate (R01518, EC 5.4.2.11). Catalysed by 2,3-bisphosphoglycerate-dependent phosphoglycerate mutase: gpmA_3 (DSM26151_22000).
* Phosphoenolpyruvate => Enolpyruvoyl-2-diphospho-5'-guanosine. Phosphoenolpyruvate + GTP <=> Enolpyruvoyl-2-diphospho-5'-guanosine + Diphosphate (R12646, EC 2.7.7.105). Catalysed by 2-phospho-L-lactate/phosphoenolpyruvate guanylyltransferase: fbiD.
* Enolpyruvoyl-2-diphospho-5'-guanosine + 7,8-Didemethyl-8-hydroxy-5-deazariboflavin => Dehydro coenzyme F420-0. Enolpyruvoyl-2-diphospho-5'-guanosine + 7,8-Didemethyl-8-hydroxy-5-deazariboflavin <=> GMP + Dehydro coenzyme F420-0 (R12648, EC 2.7.8.28). Catalysed by LPPG:FO 2-phospho-L-lactate transferase: fbiA.
* Dehydro coenzyme F420-0 => Coenzyme F420-0. Coenzyme F420-0 + FMN <=> Dehydro coenzyme F420-0 + Reduced FMN (R12720, EC 1.3.8.17). Catalysed by dehydro coenzyme F420 reductase / coenzyme F420-0:L-glutamate ligase / coenzyme F420-1:gamma-L-glutamate ligase: fbiB_1, fbiB_2.

Modules complete in this genome
* Serine biosynthesis, glycerate-3P => serine (M00020)
